L-ascorbate biosynthesis in Streptomyces roseochromogenus subsp. oscitans DS 12.976

Class: Cofactor biosynthesis. Proteins placed by automatic annotation (unreviewed entries).

Other members. Genes: M878_10585 (V6KZM7)
